Gut microbiome atlas model msp_1023: One carbon pool by folate
Organism: unclassified Candidatus Gastranaerophilales (metagenomic species pangenome msp_1023)
9 reactions.
The model file names no subsystems; reactions are grouped by the subsystem or pathway that their identifiers have in BiGG, VMH, KEGG or MetaCyc, so a group may be only a fragment of its pathway.

1. 5,10-methylenetetrahydrofolate:NADP+ oxidoreductase, EC 1.5.1.5
   NADP + 5-10-Methylenetetrahydrofolate <=> NADPH + 5-10-Methenyltetrahydrofolate  (cytosol)

2. 5,10-Methenyltetrahydrofolate 5-hydrolase(decyclizing), EC 3.5.4.9, 6.3.4.3
   H2O + 5-10-Methenyltetrahydrofolate <=> H+ + 10-Formyltetrahydrofolate  (cytosol)

3. 10-Formyltetrahydrofolate:L-methionyl-tRNA N-formyltransferase, EC 2.1.2.9
   10-Formyltetrahydrofolate + L-Methionyl-tRNA => H+ + Tetrahydrofolate + N-Formylmethionyl-tRNA  (cytosol)

4. 5,6,7,8-Tetrahydrofolate:NAD+ oxidoreductase, EC 1.5.1.3
   2 NAD + Tetrahydrofolate <=> 2 NADH + 2 H+ + Folate  (cytosol)

5. S-Aminomethyldihydrolipoylprotein:(6S)-tetrahydrofolate, EC 2.1.2.10
   H2O + 5-10-Methenyltetrahydrofolate <=> H+ + 5-Formyltetrahydrofolate  (cytosol)

6. 5-Formyltetrahydrofolate cyclo-ligase (ADP-forming), EC 6.3.3.2
   ATP + 5-Formyltetrahydrofolate => ADP + Phosphate + 5-10-Methenyltetrahydrofolate  (cytosol)

7. rxn03005, EC 2.1.2.2
   H2O + 5-10-Methenyltetrahydrofolate + GAR => 2 H+ + Tetrahydrofolate + N-Formyl-GAR  (cytosol)

8. 5-methyltetrahydrofolate:NADP+ oxidoreductase, EC 1.5.1.20, 1.7.99.5
   NADPH + H+ + 5-10-Methylenetetrahydrofolate => NADP + 5-Methyltetrahydrofolate  (cytosol)

9. 5-methyltetrahydrofolate:NAD+ oxidoreductase, EC 1.5.1.20
   NADH + H+ + 5-10-Methylenetetrahydrofolate => NAD + 5-Methyltetrahydrofolate  (cytosol)